# Cell cycle organisation > DNA replication > elongation > DNA polymerase delta complex > component POLD4

Organism: Brassica oleracea
Source: MapMan bin assignment (PLAZA 5.0)

Genes assigned to this bin (1):
- BolC5t29544H

Identifier: 13.2.3.2.4
Parent bin: Cell cycle organisation > DNA replication > elongation > DNA polymerase delta complex
